A KEGG organism pathway
Organism: Camellia sinensis (tea plant) (Eukaryotes > Plants > Eudicots > Tea family)
Projected from a reference pathway through KEGG orthologs, so not all of it need apply to this organism.

## Reactions
  Lactosylceramide => Globotriaosylceramide. UDP-D-galactose + Lactosylceramide <=> UDP + Globotriaosylceramide (R05960, EC 2.4.1.228). Catalysed by lactosylceramide 4-alpha-galactosyltransferase: 114277353, 114287504, 114322533.
  Globotriaosylceramide => Lactosylceramide. H2O + Globotriaosylceramide <=> D-Galactose + Lactosylceramide (R05961, EC 3.2.1.22). Catalysed by alpha-galactosidase: 114257936, 114275091, 114275092, 114290167, 114309604, 114320631.
  Globoside => Globotriaosylceramide. H2O + Globoside <=> N-Acetyl-D-galactosamine + Globotriaosylceramide (R05963, EC 3.2.1.52). Catalysed by hexosaminidase: 114268197, HEXO1 (114275041), 114300445, 114305419.
  Globoside => IV4-alpha-Gal-Gb4Cer. UDP-D-galactose + Globoside <=> UDP + IV4-alpha-Gal-Gb4Cer (R11376, EC 2.4.1.228). Catalysed by lactosylceramide 4-alpha-galactosyltransferase: 114277353, 114287504, 114322533.
  NORint => NOR2 antigen. UDP-D-galactose + NORint <=> UDP + NOR2 antigen (R11377, EC 2.4.1.228). Catalysed by lactosylceramide 4-alpha-galactosyltransferase: 114277353, 114287504, 114322533.

This pathway is Glycosphingolipid biosynthesis - globo and isoglobo series - Camellia sinensis (tea plant).
KEGG pathway csin00603
Class: Metabolism > Glycan biosynthesis and metabolism
